# Glycine, serine and threonine metabolism - Neisseria sicca
KEGG pathway nsc00260
Organism: Neisseria sicca (Prokaryotes > Bacteria > Betaproteobacteria > Neisseria)
Genes are placed on KEGG's reference pathway by orthology. The organism may not use every step.
Class: Metabolism > Amino acid metabolism

Threonine biosynthesis, aspartate => homoserine => threonine (module M00018, complete in this genome):
Step 1: L-Aspartate => 4-Phospho-L-aspartate. ATP + L-Aspartate <=> ADP + 4-Phospho-L-aspartate (R00480, EC 2.7.2.4). Catalysed by aspartate kinase: J7445_06225.
Step 2: 4-Phospho-L-aspartate => L-Aspartate 4-semialdehyde. L-Aspartate 4-semialdehyde + Orthophosphate + NADP+ <=> 4-Phospho-L-aspartate + NADPH + H+ (R02291, EC 1.2.1.11). Catalysed by aspartate-semialdehyde dehydrogenase: asd (J7445_12035).
Step 3: L-Aspartate 4-semialdehyde <=> L-Homoserine. L-Homoserine + NAD+ <=> L-Aspartate 4-semialdehyde + NADH + H+ (R01773, EC 1.1.1.3). Catalysed by homoserine dehydrogenase: J7445_02580. Alternatively: L-Homoserine + NADP+ <=> L-Aspartate 4-semialdehyde + NADPH + H+ (R01775, EC 1.1.1.3). Catalysed by homoserine dehydrogenase: J7445_02580.
Step 4: L-Homoserine => O-Phospho-L-homoserine. ATP + L-Homoserine <=> ADP + O-Phospho-L-homoserine (R01771, EC 2.7.1.39). Catalysed by homoserine kinase type II: thrB (J7445_01450).
Step 5: O-Phospho-L-homoserine => L-Threonine. O-Phospho-L-homoserine + H2O <=> L-Threonine + Orthophosphate (R01466, EC 4.2.3.1). Catalysed by threonine synthase: J7445_02640.

Glycine cleavage system (module M00621, complete in this genome):
Step 1: Glycine + Lipoylprotein <=> [Protein]-S8-aminomethyldihydrolipoyllysine + CO2 (R03425, EC 1.4.4.2). Catalysed by glycine cleavage system P protein (glycine dehydrogenase): gcvP (J7445_01225).
Step 2: [Protein]-S8-aminomethyldihydrolipoyllysine + Tetrahydrofolate <=> Dihydrolipoylprotein + 5,10-Methylenetetrahydrofolate + Ammonia (R04125, EC 2.1.2.10). Catalysed by glycine cleavage system T protein (aminomethyltransferase): gcvT (J7445_01200).
Step 3: Dihydrolipoylprotein => Lipoylprotein. Dihydrolipoylprotein + NAD+ <=> Lipoylprotein + NADH + H+ (R03815, EC 1.8.1.4). Catalysed by dihydrolipoyl dehydrogenase: lpdA (J7445_02005), lpdA (J7445_04555), J7445_07435.
Step 4: From the substrate of step 2: Glycine + Tetrahydrofolate => Ammonia + 5,10-Methylenetetrahydrofolate. Glycine + Tetrahydrofolate + NAD+ <=> 5,10-Methylenetetrahydrofolate + Ammonia + CO2 + NADH + H+ (R01221, EC 1.4.1.27). Catalysed by glycine cleavage system P protein (glycine dehydrogenase): gcvP; dihydrolipoyl dehydrogenase: lpdA, J7445_07435; glycine cleavage system T protein (aminomethyltransferase): gcvT; glycine cleavage system H protein: gcvH (J7445_01205).

Serine biosynthesis, glycerate-3P => serine (module M00020, partly present):
Step 1: 3-Phospho-D-glycerate <=> 3-Phosphonooxypyruvate. Reaction R01513. No gene is listed for this step.
Step 2: 3-Phosphonooxypyruvate <=> O-Phospho-L-serine. O-Phospho-L-serine + 2-Oxoglutarate <=> 3-Phosphonooxypyruvate + L-Glutamate (R04173, EC 2.6.1.52). Catalysed by phosphoserine aminotransferase: serC (J7445_01730).
Step 3: O-Phospho-L-serine => L-Serine. O-Phospho-L-serine + H2O <=> L-Serine + Orthophosphate (R00582, EC 3.1.3.3). Catalysed by phosphoserine phosphatase: serB (J7445_00795).

Further reactions:
  Glycine <=> L-Serine. 5,10-Methylenetetrahydrofolate + Glycine + H2O <=> Tetrahydrofolate + L-Serine (R00945, EC 2.1.2.1). Catalysed by glycine hydroxymethyltransferase: J7445_02605.
  L-Serine => Pyruvate. L-Serine <=> Pyruvate + Ammonia (R00220, EC 4.3.1.17, 4.3.1.19). Catalysed by L-serine dehydratase: J7445_09540; threonine dehydratase: ilvA (J7445_05815).
  L-Allothreonine => L-2-Amino-3-oxobutanoic acid. L-Allothreonine + NADP+ <=> L-2-Amino-3-oxobutanoic acid + NADPH + H+ (R10851, EC 1.1.1.381). Catalysed by 3-hydroxy acid dehydrogenase / malonic semialdehyde reductase: J7445_02770.
  L-Threonine => 2-Oxobutanoate. L-Threonine <=> 2-Oxobutanoate + Ammonia (R00996, EC 4.3.1.19). Catalysed by threonine dehydratase: ilvA.
  L-Serine <=> D-Serine (R00589, EC 5.1.1.10). Catalysed by amino-acid racemase: J7445_04460.
  L-Serine => Phosphatidylserine. CDP-diacylglycerol + L-Serine <=> CMP + Phosphatidylserine (R01800, EC 2.7.8.8). Catalysed by CDP-diacylglycerol---serine O-phosphatidyltransferase: pssA (J7445_02275).
  L-Serine => L-Tryptophan. L-Serine + Indoleglycerol phosphate <=> L-Tryptophan + D-Glyceraldehyde 3-phosphate + H2O (R02722, EC 4.2.1.20). Catalysed by tryptophan synthase alpha chain: trpA (J7445_06715); tryptophan synthase beta chain: trpB (J7445_07465).
  D-Glycerate <=> Hydroxypyruvate. D-Glycerate + NAD+ <=> Hydroxypyruvate + NADH + H+ (R01388, EC 1.1.1.29). Catalysed by glycerate dehydrogenase: J7445_10195.
  2-Phospho-D-glycerate <=> 3-Phospho-D-glycerate (R01518, EC 5.4.2.11). Catalysed by 2,3-bisphosphoglycerate-dependent phosphoglycerate mutase: J7445_07605.

Modules complete in this genome:
  Threonine biosynthesis, aspartate => homoserine => threonine (M00018)
  Glycine cleavage system (M00621)
